Organism: Spirodela polyrhiza
Source: MapMan bin assignment (MapMan store resource 545)

Genes assigned to this bin (1):
- spipo4g0016000

MapMan bin: Protein biosynthesis > organelle machinery > plastidial ribosome biogenesis > rRNA maturation > exoribonuclease (RNase R)
Identifier: 17.6.2.1.9
Parent bin: Protein biosynthesis > organelle machinery > plastidial ribosome biogenesis > rRNA maturation
